Aflatoxin biosynthesis - Alternaria alternata
KEGG pathway aalt00254
Organism: Alternaria alternata (Eukaryotes > Fungi > Ascomycetes > Dothideomycetes)
Projected from a reference pathway through KEGG orthologs, so not all of it need apply to this organism.
Class: Metabolism > Biosynthesis of other secondary metabolites

Reactions
  Norsolorinic acid => (1'S)-Averantin. (1'S)-Averantin + NADP+ <=> Norsolorinic acid + NADPH + H+ (R10309, EC 1.1.1.349). Catalysed by norsolorinic acid ketoreductase: CC77DRAFT_1088875, CC77DRAFT_181307, CC77DRAFT_546209.
  1'-Hydroxyversicolorone => Versiconal hemiacetal acetate. 1'-Hydroxyversicolorone + NADPH + H+ + Oxygen <=> Versiconal hemiacetal acetate + NADP+ + H2O (R10477). Catalysed by hydroxyversicolorone monooxygenase: CC77DRAFT_206424.
  Versiconal hemiacetal acetate => Versiconal. Versiconal hemiacetal acetate + H2O <=> Versiconal + Acetate (R10401, EC 3.1.1.94). Catalysed by versiconal hemiacetal acetate esterase: CC77DRAFT_1033655.
  6-Demethylsterigmatocystin => Sterigmatocystin. S-Adenosyl-L-methionine + 6-Demethylsterigmatocystin <=> S-Adenosyl-L-homocysteine + Sterigmatocystin (R03112, EC 2.1.1.109). Catalysed by demethylsterigmatocystin 6-O-methyltransferase: CC77DRAFT_1098501.
  Dihydrodemethylsterigmatocystin => Dihydrosterigmatocystin. S-Adenosyl-L-methionine + Dihydrodemethylsterigmatocystin <=> S-Adenosyl-L-homocysteine + Dihydrosterigmatocystin (R10403, EC 2.1.1.109). Catalysed by demethylsterigmatocystin 6-O-methyltransferase: CC77DRAFT_1098501.
  Acetyl-CoA => Malonyl-CoA. ATP + Acetyl-CoA + HCO3- <=> ADP + Orthophosphate + Malonyl-CoA (R00742, EC 6.4.1.2). Catalysed by acetyl-CoA carboxylase / biotin carboxylase 1: CC77DRAFT_360136.
  Versicolorone => Versiconol acetate. Versicolorone + NADPH + H+ + Oxygen <=> Versiconol acetate + NADP+ + H2O (R10478). Catalysed by hydroxyversicolorone monooxygenase: CC77DRAFT_206424.
  Versiconol acetate => Versiconol. Versiconol acetate + H2O <=> Versiconol + Acetate (R10398, EC 3.1.1.94). Catalysed by versiconal hemiacetal acetate esterase: CC77DRAFT_1033655.
